C.cajan_28451 targets
Cajanus cajan, PlantRegMap

Method: promoter motif matches that lie in conserved elements or pass the FunTFBS conservation filter

Targets with a functional binding site (FunTFBS) (13):
C.cajan_32762, C.cajan_34742, C.cajan_07054, C.cajan_16365, C.cajan_27028, C.cajan_10992, C.cajan_28457, C.cajan_45520, C.cajan_47032, C.cajan_41145, C.cajan_08127, C.cajan_23310, C.cajan_24794

Targets with a motif in a conserved element (51):
C.cajan_35502, C.cajan_20915, C.cajan_00777, C.cajan_30674, C.cajan_18981, C.cajan_24693, C.cajan_07025, C.cajan_21073, C.cajan_36267, C.cajan_37710, C.cajan_09514, C.cajan_14383, C.cajan_38212, C.cajan_10986, C.cajan_46450, C.cajan_24103, C.cajan_07010, C.cajan_03547, C.cajan_23029, C.cajan_27688, C.cajan_29498, C.cajan_21268, C.cajan_12772, C.cajan_05805, C.cajan_04002,
C.cajan_00034, C.cajan_45225, C.cajan_10437, C.cajan_18985, C.cajan_15517, C.cajan_28752, C.cajan_06941, C.cajan_29636, C.cajan_22926, C.cajan_45654, C.cajan_10041, C.cajan_17104, C.cajan_25284, C.cajan_41441, C.cajan_28231, C.cajan_13006, C.cajan_08639, C.cajan_16745, C.cajan_25731, C.cajan_28878, C.cajan_10219, C.cajan_39523, C.cajan_34386, C.cajan_33252, C.cajan_20350,
C.cajan_31206
